Pathway: Glycine, serine and threonine metabolism - Phaseolus vulgaris (common bean)
KEGG pathway pvu00260
Organism: Phaseolus vulgaris (common bean) (Eukaryotes > Plants > Eudicots > Pea family)
Genes are placed on KEGG's reference pathway by orthology. The organism may not use every step.
Class: Metabolism > Amino acid metabolism

Serine is derived from 3-phospho-D-glycerate, an intermediate of glycolysis, and glycine is derived from serine. Threonine is an essential amino acid, which animals cannot synthesize. In bacteria and plants, threonine is derived from aspartate.

## Threonine biosynthesis, aspartate => homoserine => threonine (module M00018, complete in this genome)
1) L-Aspartate => 4-Phospho-L-aspartate. ATP + L-Aspartate <=> ADP + 4-Phospho-L-aspartate (R00480, EC 2.7.2.4). Catalysed by aspartate kinase: 137837254; bifunctional aspartokinase / homoserine dehydrogenase 1: 137815289, 137836180.
2) 4-Phospho-L-aspartate => L-Aspartate 4-semialdehyde. L-Aspartate 4-semialdehyde + Orthophosphate + NADP+ <=> 4-Phospho-L-aspartate + NADPH + H+ (R02291, EC 1.2.1.11). Catalysed by aspartate-semialdehyde dehydrogenase: 137812977.
3) L-Aspartate 4-semialdehyde <=> L-Homoserine. L-Homoserine + NAD+ <=> L-Aspartate 4-semialdehyde + NADH + H+ (R01773, EC 1.1.1.3). Catalysed by bifunctional aspartokinase / homoserine dehydrogenase 1: 137815289, 137836180. Alternatively: L-Homoserine + NADP+ <=> L-Aspartate 4-semialdehyde + NADPH + H+ (R01775, EC 1.1.1.3). Catalysed by bifunctional aspartokinase / homoserine dehydrogenase 1: 137815289, 137836180.
4) L-Homoserine => O-Phospho-L-homoserine. ATP + L-Homoserine <=> ADP + O-Phospho-L-homoserine (R01771, EC 2.7.1.39). Catalysed by homoserine kinase: 137824188.
5) O-Phospho-L-homoserine => L-Threonine. O-Phospho-L-homoserine + H2O <=> L-Threonine + Orthophosphate (R01466, EC 4.2.3.1). Catalysed by threonine synthase: 137807197, 137835825.

## Serine biosynthesis, glycerate-3P => serine (module M00020, complete in this genome)
1) 3-Phospho-D-glycerate <=> 3-Phosphonooxypyruvate. 3-Phospho-D-glycerate + NAD+ <=> 3-Phosphonooxypyruvate + NADH + H+ (R01513, EC 1.1.1.95). Catalysed by D-3-phosphoglycerate dehydrogenase / 2-oxoglutarate reductase: 137826251, 137828042.
2) 3-Phosphonooxypyruvate <=> O-Phospho-L-serine. O-Phospho-L-serine + 2-Oxoglutarate <=> 3-Phosphonooxypyruvate + L-Glutamate (R04173, EC 2.6.1.52). Catalysed by phosphoserine aminotransferase: 137808516, 137811021.
3) O-Phospho-L-serine => L-Serine. O-Phospho-L-serine + H2O <=> L-Serine + Orthophosphate (R00582, EC 3.1.3.3). Catalysed by phosphoserine phosphatase: PSP (137819030).

## Betaine biosynthesis, choline => betaine (module M00555, complete in this genome)
1) Choline => Betaine aldehyde. Choline + Oxygen + 2 Reduced ferredoxin + 2 H+ <=> Betaine aldehyde + 2 H2O + 2 Oxidized ferredoxin (R07409, EC 1.14.15.7). Catalysed by choline monooxygenase: 137807276.
2) Betaine aldehyde => Betaine. Betaine aldehyde + NAD+ + H2O <=> Betaine + NADH + 2 H+ (R02565, EC 1.2.1.8). Catalysed by betaine-aldehyde dehydrogenase: 137807832, 137820038; aldehyde dehydrogenase family 7 member A1: ALDH7B4 (137821057). Alternatively: Betaine aldehyde + NADP+ + H2O <=> Betaine + NADPH + 2 H+ (R02566, EC 1.2.1.8). Catalysed by betaine-aldehyde dehydrogenase: 137807832, 137820038; aldehyde dehydrogenase family 7 member A1: ALDH7B4.

## Glycine cleavage system (module M00621, complete in this genome)
1) Glycine + Lipoylprotein <=> [Protein]-S8-aminomethyldihydrolipoyllysine + CO2 (R03425, EC 1.4.4.2). Catalysed by glycine cleavage system P protein (glycine dehydrogenase): 137816631, 137822827.
2) [Protein]-S8-aminomethyldihydrolipoyllysine + Tetrahydrofolate <=> Dihydrolipoylprotein + 5,10-Methylenetetrahydrofolate + Ammonia (R04125, EC 2.1.2.10). Catalysed by glycine cleavage system T protein (aminomethyltransferase): 137806716, 137832219.
3) Dihydrolipoylprotein => Lipoylprotein. Dihydrolipoylprotein + NAD+ <=> Lipoylprotein + NADH + H+ (R03815, EC 1.8.1.4). Catalysed by dihydrolipoyl dehydrogenase: 137807000, 137820218.
4) From the substrate of step 2: Glycine + Tetrahydrofolate => Ammonia + 5,10-Methylenetetrahydrofolate. Glycine + Tetrahydrofolate + NAD+ <=> 5,10-Methylenetetrahydrofolate + Ammonia + CO2 + NADH + H+ (R01221, EC 1.4.1.27). Catalysed by glycine cleavage system P protein (glycine dehydrogenase): 137816631, 137822827; dihydrolipoyl dehydrogenase: 137807000, 137820218; glycine cleavage system T protein (aminomethyltransferase): 137806716, 137832219; glycine cleavage system H protein: 137807081, 137809987, 137830386.

## Betaine degradation, bacteria, betaine => pyruvate (module M00975, partly present)
1) Betaine => N,N-Dimethylglycine. Reaction R13016. No gene is listed for this step.
2) N,N-Dimethylglycine => Sarcosine. Reaction R01564 or R01565 or R13028. No gene is listed for this step.
3) Sarcosine => Glycine. Sarcosine + H2O + Oxygen <=> Glycine + Formaldehyde + Hydrogen peroxide (R00610, EC 1.5.3.1). Catalysed by sarcosine oxidase / L-pipecolate oxidase: 137821718.
4) Glycine <=> L-Serine. 5,10-Methylenetetrahydrofolate + Glycine + H2O <=> Tetrahydrofolate + L-Serine (R00945, EC 2.1.2.1). Catalysed by glycine hydroxymethyltransferase: 137806458, SHM1 (137808695), 137815308, 137820916, 137826224, SHM3 (137832422), 137832886.
5) L-Serine => Pyruvate. L-Serine <=> Pyruvate + Ammonia (R00220, EC 4.3.1.19). Catalysed by threonine dehydratase: OMR1 (137830309).

## Further reactions
L-Threonine <=> Glycine. L-Threonine <=> Glycine + Acetaldehyde (R00751, EC 4.1.2.48). Catalysed by threonine aldolase: 137817301, 137831826.
Aminoacetone => Methylglyoxal. Aminoacetone + H2O + Oxygen <=> Methylglyoxal + Ammonia + Hydrogen peroxide (R02529, EC 1.4.3.21). Catalysed by primary-amine oxidase: 137806578, 137806948, 137807908, 137811347, 137820613, 137827701, 137828884, 137828995, AO1 (137829723), 137834767, 137834768.
Glycine <=> Glyoxylate. Glycine + 2-Oxoglutarate <=> Glyoxylate + L-Glutamate (R00372, EC 2.6.1.4, 2.6.1.44). Catalysed by alanine-glyoxylate transaminase / (R)-3-amino-2-methylpropionate-pyruvate transaminase: AGT2 (137812397), 137818237, 137825992; alanine-glyoxylate transaminase / serine-glyoxylate transaminase / serine-pyruvate transaminase: AGT (137831096); glutamate--glyoxylate aminotransferase: AOAT2 (137811350).
Glycine <=> L-Allothreonine. L-Allothreonine <=> Glycine + Acetaldehyde (R06171, EC 4.1.2.48). Catalysed by threonine aldolase: 137817301, 137831826.
L-Threonine => 2-Oxobutanoate. L-Threonine <=> 2-Oxobutanoate + Ammonia (R00996, EC 4.3.1.19). Catalysed by threonine dehydratase: OMR1.
L-Serine <=> Hydroxypyruvate. L-Serine + Pyruvate <=> Hydroxypyruvate + L-Alanine (R00585, EC 2.6.1.51). Catalysed by alanine-glyoxylate transaminase / serine-glyoxylate transaminase / serine-pyruvate transaminase: AGT.
L-Serine <=> Glycine. L-Serine + Glyoxylate <=> Hydroxypyruvate + Glycine (R00588, EC 2.6.1.45). Catalysed by alanine-glyoxylate transaminase / serine-glyoxylate transaminase / serine-pyruvate transaminase: AGT.
L-Serine <=> D-Serine (R00589, EC 5.1.1.18). Catalysed by serine racemase: SR (137812624).
L-Serine => L-Tryptophan. L-Serine + Indoleglycerol phosphate <=> L-Tryptophan + D-Glyceraldehyde 3-phosphate + H2O (R02722, EC 4.2.1.20). Catalysed by tryptophan synthase alpha chain: 137814256; tryptophan synthase beta chain: 137810406, TSB2 (137831176), 137831197; tryptophan synthase beta chain: TSBTYPE2 (137837075).
D-Glycerate <=> Hydroxypyruvate. D-Glycerate + NAD+ <=> Hydroxypyruvate + NADH + H+ (R01388, EC 1.1.1.29, 1.1.1.81). Catalysed by glycerate dehydrogenase: HPR (137827823); glyoxylate/hydroxypyruvate reductase: 137819130, 137819401.
D-Glycerate <=> Hydroxypyruvate. D-Glycerate + NADP+ <=> Hydroxypyruvate + NADPH + H+ (R01392, EC 1.1.1.79, 1.1.1.81). Catalysed by glyoxylate/hydroxypyruvate reductase: 137819130, 137819401.
D-Glycerate => 3-Phospho-D-glycerate. ATP + D-Glycerate <=> ADP + 3-Phospho-D-glycerate (R01514, EC 2.7.1.31). Catalysed by D-glycerate 3-kinase: 137835985.
2-Phospho-D-glycerate <=> 3-Phospho-D-glycerate (R01518, EC 5.4.2.11, 5.4.2.12). Catalysed by 2,3-bisphosphoglycerate-dependent phosphoglycerate mutase: 137812381, 137820361, 137824697; 2,3-bisphosphoglycerate-independent phosphoglycerate mutase: 137823628; 2,3-bisphosphoglycerate-dependent phosphoglycerate mutase: 137808318, 137808319.

## Compounds on the reference map, across all species
CO2; Ammonia; Pyruvate; Glycine; Glyoxylate; L-Aspartate; L-Serine; L-Tryptophan; L-Cysteine; Tetrahydrofolate; 2-Oxobutanoate; Choline; 5,10-Methylenetetrahydrofolate; Hydroxypyruvate; L-Threonine; 3-Phospho-D-glycerate; Sarcosine; D-Glycerate; L-Homoserine; Creatine; 5-Aminolevulinate; L-Aspartate 4-semialdehyde; Methylglyoxal; Betaine aldehyde; Guanidinoacetate; 2-Phospho-D-glycerate; Betaine; D-Serine; 1,3-Diaminopropane; O-Phospho-L-serine; N,N-Dimethylglycine; O-Phospho-L-homoserine; [Protein]-S8-aminomethyldihydrolipoyllysine; Aminoacetone; Lipoylprotein; L-Cystathionine; Phosphatidylserine; Dihydrolipoylprotein; 4-Phospho-L-aspartate; (R)-1-Aminopropan-2-ol; 3-Phosphonooxypyruvate; L-2,4-Diaminobutanoate; L-2-Amino-3-oxobutanoic acid; L-Allothreonine; Ectoine; N(gamma)-Acetyldiaminobutyrate; 5-Hydroxyectoine; N(alpha)-Acetyl-L-2,4-diaminobutyrate

## Modules complete in this genome
Serine biosynthesis, glycerate-3P => serine (M00020)
Threonine biosynthesis, aspartate => homoserine => threonine (M00018)
Betaine biosynthesis, choline => betaine (M00555)
Glycine cleavage system (M00621)

## Related pathways
Glycolysis / Gluconeogenesis; Citrate cycle (TCA cycle); Purine metabolism; Alanine, aspartate and glutamate metabolism; Cysteine and methionine metabolism; Valine, leucine and isoleucine biosynthesis; Lysine biosynthesis; Arginine and proline metabolism; Cyanoamino acid metabolism; D-Amino acid metabolism; Glycerophospholipid metabolism; Sphingolipid metabolism; Pyruvate metabolism; Glyoxylate and dicarboxylate metabolism; Propanoate metabolism; Porphyrin metabolism; Sulfur metabolism
